Protein modification > phosphorylation > TKL protein kinase superfamily > receptor-like protein kinase (RLCK-V)
Citrus clementina, MapMan bin assignment (PLAZA 5.0)

Identifier: 18.4.1.35
Parent bin: Protein modification > phosphorylation > TKL protein kinase superfamily

Genes assigned to this bin (8):
LOC18038660, LOC18042322, LOC18031606, LOC18045601, LOC18036833, Ciclev10029926m.g, LOC18034263, LOC18046630
